# Bostr.22157s0019 targets

Organism: Boechera stricta
Source: PlantRegMap
Method: promoter scan with the factor's binding motif, no further support

Genes with the motif in their promoter (118):
Bostr.0124s0024, Bostr.0556s0154, Bostr.0568s0008, Bostr.0568s0256, Bostr.0568s0265, Bostr.0597s0172, Bostr.0597s0173, Bostr.0697s0064, Bostr.10040s0308, Bostr.10064s0031, Bostr.10089s0019, Bostr.10199s0073, Bostr.10273s0158, Bostr.11568s0038, Bostr.11793s0084, Bostr.12302s0024, Bostr.12659s0136, Bostr.12722s0039, Bostr.13129s0094, Bostr.13671s0043, Bostr.13671s0044, Bostr.13671s0312, Bostr.14018s0001, Bostr.14770s0001, Bostr.15654s0035,
Bostr.15697s0184, Bostr.15774s0267, Bostr.16335s0025, Bostr.18351s0317, Bostr.18351s0353, Bostr.18473s0330, Bostr.19424s0128, Bostr.19424s0578, Bostr.19424s0914, Bostr.20055s0016, Bostr.20129s0337, Bostr.20129s0409, Bostr.2021s0088, Bostr.20505s0033, Bostr.20505s0174, Bostr.22157s0064, Bostr.22157s0065, Bostr.22252s0171, Bostr.23794s0197, Bostr.23794s0332, Bostr.23794s0333, Bostr.23794s0520, Bostr.23794s0772, Bostr.23794s0845, Bostr.24513s0003,
Bostr.24513s0054, Bostr.24513s0066, Bostr.25219s0180, Bostr.25219s0238, Bostr.25219s0239, Bostr.25219s0281, Bostr.25219s0303, Bostr.25463s0111, Bostr.2570s0056, Bostr.2570s0254, Bostr.25993s0328, Bostr.25993s0607, Bostr.26326s0022, Bostr.26326s0049, Bostr.26527s0233, Bostr.26527s0467, Bostr.26833s0240, Bostr.26833s0471, Bostr.26833s0732, Bostr.26833s0816, Bostr.26833s0818, Bostr.26833s0859, Bostr.26959s0120, Bostr.26959s0181, Bostr.26959s0192,
Bostr.27895s0130, Bostr.27991s0142, Bostr.28625s0218, Bostr.2902s0391, Bostr.29344s0014, Bostr.29505s0013, Bostr.29514s0011, Bostr.29514s0012, Bostr.29514s0046, Bostr.29514s0063, Bostr.30275s0301, Bostr.3053s0002, Bostr.3148s0245, Bostr.3148s0246, Bostr.3288s0072, Bostr.3288s0124, Bostr.3359s0048, Bostr.3359s0112, Bostr.3359s0168, Bostr.3640s0144, Bostr.4824s0009, Bostr.5252s0001, Bostr.5325s0008, Bostr.6251s0100, Bostr.6864s0147,
Bostr.6864s0148, Bostr.7128s0185, Bostr.7128s0435, Bostr.7128s0576, Bostr.7128s0654, Bostr.7200s0002, Bostr.7200s0188, Bostr.7305s0034, Bostr.7867s0505, Bostr.7867s0808, Bostr.7867s1072, Bostr.7867s1122, Bostr.7867s1123, Bostr.7867s1390, Bostr.7867s1392, Bostr.7903s0065, Bostr.8111s0009, Bostr.9928s0006
